L-proline biosynthesis in Tractidigestivibacter scatoligenes

Class: Amino-acid biosynthesis. Proteins placed by automatic annotation (unreviewed entries).

Sub-pathway: L-glutamate 5-semialdehyde from L-glutamate
Step 1 of 2: glutamate 5-kinase (EC 2.7.2.11). Genes: proB (AUL39_05420, A0A124EGT2)
  L-glutamate + ATP = L-glutamyl 5-phosphate + ADP [RHEA:14877]
Step 2 of 2: glutamate-5-semialdehyde dehydrogenase (EC 1.2.1.41). Genes: proA (AUL39_05415, A0A124EGS9)
  L-glutamate 5-semialdehyde + phosphate + NADP(+) = L-glutamyl 5-phosphate + NADPH + H(+) [RHEA:19541]

Sub-pathway: L-proline from L-glutamate 5-semialdehyde
Step 1 of 1: pyrroline-5-carboxylate reductase (EC 1.5.1.2). Genes: proC (AUL39_09600, A0A117J3U8)
  L-proline + NADP(+) = (S)-1-pyrroline-5-carboxylate + NADPH + 2 H(+) [RHEA:14109]
  L-proline + NAD(+) = (S)-1-pyrroline-5-carboxylate + NADH + 2 H(+) [RHEA:14105]
